# Styrene degradation - Bradyrhizobium commune
KEGG pathway bcou00643
Organism: Bradyrhizobium commune (Prokaryotes > Bacteria > Alphaproteobacteria > Bradyrhizobium)
Derived from the reference map by orthology, which does not show that the pathway is active here.
Class: Metabolism > Xenobiotics biodegradation and metabolism

Reactions
Homogentisate => 4-Maleylacetoacetate. Homogentisate + Oxygen <=> 4-Maleylacetoacetate (R02519, EC 1.13.11.5). Catalysed by homogentisate 1,2-dioxygenase: IC761_02560.
4-Maleylacetoacetate <=> 4-Fumarylacetoacetate (R03181, EC 5.2.1.2). Catalysed by maleylacetoacetate isomerase: maiA (IC761_03550).
4-Fumarylacetoacetate => Fumarate + Acetoacetate. Acetoacetate + Fumarate <=> 4-Fumarylacetoacetate + H2O (R01364, EC 3.7.1.2). Catalysed by fumarylacetoacetase: fahA (IC761_02565).
Acrylic acid => Propenoyl-CoA. Acetyl-CoA + Acrylic acid <=> Acetate + Propenoyl-CoA (R05509, EC 2.8.3.12). Catalysed by glutaconate CoA-transferase, subunit A: IC761_04745; glutaconate CoA-transferase, subunit B: IC761_04740.
Acrylonitrile => Acrylamide. Acrylamide <=> Acrylonitrile + H2O (R05379, EC 4.2.1.84). Catalysed by nitrile hydratase subunit alpha: nthA (IC761_18360); nitrile hydratase subunit beta: nthB (IC761_18365).
Acrylamide => Acrylic acid. Acrylic acid + Ammonia <=> Acrylamide + H2O (R05551, EC 3.5.1.4). Catalysed by amidase: IC761_29240, IC761_24820, IC761_33580, IC761_35150, IC761_02775, IC761_02975, IC761_08270, IC761_10800.
3-Vinylcatechol => 2-Hydroxy-6-oxoocta-2,4,7-trienoate. 3-Vinylcatechol + Oxygen <=> 2-Hydroxy-6-oxoocta-2,4,7-trienoate (R05404, EC 1.13.11.2). Catalysed by catechol 2,3-dioxygenase: IC761_29195, IC761_34915.
Phenylacetonitrile => 2-Phenylacetamide. Phenylacetonitrile + H2O <=> 2-Phenylacetamide (R07854, EC 4.2.1.84). Catalysed by nitrile hydratase subunit alpha: nthA; nitrile hydratase subunit beta: nthB.
2-Phenylacetamide => Phenylacetic acid. 2-Phenylacetamide + H2O <=> Phenylacetic acid + Ammonia (R02540, EC 3.5.1.4). Catalysed by amidase: IC761_29240, IC761_24820, IC761_33580, IC761_35150, IC761_02775, IC761_02975, IC761_08270, IC761_10800.
Phenylacetonitrile => Phenylacetic acid. Phenylacetonitrile + 2 H2O <=> Phenylacetic acid + Ammonia (R07855, EC 3.5.5.1). Catalysed by nitrilase: IC761_05495, IC761_15565.
